Receptor: Pag.B12G000463.1.v3.1
Organism: Populus alba x Populus glandulosa

Ligands in cell-cell communication lists:
Pag.A08G001710.7.v3.1: listed by PlantPhoneDB; from orthologs
Pag.A08G001710.8.v3.1: listed by PlantPhoneDB; from orthologs
Pag.B08G001616.7.v3.1: listed by PlantPhoneDB; from orthologs
Pag.B08G001616.8.v3.1: listed by PlantPhoneDB; from orthologs